EMBL GEMs Sphaerotilus natans subsp natans DSM 6575: Nitrogen metabolism
Organism: Sphaerotilus natans subsp natans DSM 6575
8 reactions and 5 genes.
The model file names no subsystems; reactions are grouped by the subsystem or pathway that their identifiers have in BiGG, VMH, KEGG or MetaCyc, so a group may be only a fragment of its pathway.

reaction | equation | compartment | EC | gene rule | PMID
Allantoinase | Allantoin + H2O => Allantoate + H+ | cytosol | 3.5.2.5 | WP_037478917.1 | -
Cyanate aminohydrolase | Cyanate + 3 H+ + Bicarbonate => 2 CO2 + Ammonium | cytosol | 4.2.1.104 | WP_037481856.1 | -
GLYCL 2 | CO2 + 5,10-Methylenetetrahydrofolate + Nicotinamide adenine dinucleotide - reduced + Ammonium => Glycine + Nicotinamide adenine dinucleotide + 5,6,7,8-Tetrahydrofolate | cytosol | 2.1.2.10 | WP_037480758.1 | -
Nitric oxide dioxygenase | Nicotinamide adenine dinucleotide - reduced + 2 Nitric oxide + 2 O2 => H+ + Nicotinamide adenine dinucleotide + 2 Nitrate | cytosol | 1.14.12.17 | WP_037486311.1 | -
Ferredoxin-nitrate reductase | 2 H+ + Nitrate + 2 Reduced ferredoxin => H2O + Nitrite + 2 Oxidized ferredoxin | cytosol | 1.7.7.2 | WP_037485935.1 | -
Nitric oxide dioxygenase | Nicotinamide adenine dinucleotide phosphate - reduced + 2 Nitric oxide + 2 O2 => H+ + Nicotinamide adenine dinucleotide phosphate + 2 Nitrate | cytosol | 1.14.12.17 | WP_037486311.1 | -
Nitrite Reductase (Menaquinole-8, periplasm) | 3 Menaquinol 8 [cytosol] + 2 H+ [periplasm] + Nitrite [periplasm] => 3 Menaquinone 8 [cytosol] + 2 H2O [periplasm] + Ammonium [periplasm] | several | - | - | -
Ureidoglycolate hydrolase | 2 H+ + H2O + (-)-Ureidoglycolate => CO2 + Glyoxylate + 2 Ammonium | cytosol | 3.5.3.19 | - | -